One subsystem of EMBL GEMs Bifidobacterium mongoliense DSM 21395, a genome-scale metabolic model of Bifidobacterium mongoliense DSM 21395: 7 reactions and 10 genes.
The model file names no subsystems; reactions are grouped by the subsystem or pathway that their identifiers have in BiGG, VMH, KEGG or MetaCyc, so a group may be only a fragment of its pathway.

1. Glycerate kinase, EC 2.7.1.31
   ATP + (R)-Glycerate -> D-Glycerate 2-phosphate + ADP + H+  (cytosol)
   Genes: OU17_RS01165 [WP_033511208_1]

2. Phosphoglycerate dehydrogenase, EC 1.1.1.95
   3-Phospho-D-glycerate + Nicotinamide adenine dinucleotide -> 3-Phosphohydroxypyruvate + H+ + Nicotinamide adenine dinucleotide - reduced  (cytosol)
   Genes: serA [WP_033511414_1] or OU17_RS02755 [WP_033511745_1]

3. Phosphoserine transaminase, EC 2.6.1.52
   3-Phosphohydroxypyruvate + L-Glutamate -> 2-Oxoglutarate + O-Phospho-L-serine  (cytosol)
   Genes: serC [WP_033511848_1]

4. Phosphoserine phosphatase (L-serine), EC 3.1.3.3
   H2O + O-Phospho-L-serine -> Phosphate + L-Serine  (cytosol)
   Genes: OU17_RS04635 [WP_033512352_1] or WP_081882719.1

5. Glycine hydroxymethyltransferase, reversible, EC 2.1.2.1
   L-Serine + 5,6,7,8-Tetrahydrofolate <-> Glycine + H2O + 5,10-Methylenetetrahydrofolate  (cytosol)
   Genes: glyA [WP_033513366_1]

6. L-serine deaminase, EC 4.3.1.19
   L-Serine -> Ammonium + Pyruvate  (cytosol)
   Genes: ilvA [WP_033513558_1] or WP_081882893.1

7. D-serine deaminase, EC 4.3.1.18
   D-Serine -> Ammonium + Pyruvate  (cytosol)
   Genes: OU17_RS08770 [WP_033513764_1]

Subsystem: Glycine and Serine Metabolism